fwgem Scytosiphon promiscuus MALE: propanoate fermentation to 2-methylbutanoate
Organism: Scytosiphon promiscuus
3 reactions and 7 genes.

reaction | equation | compartment | EC | gene rule | PMID
1.1.1.178-RXN: (2S,3S)-3-hydroxy-2-methylbutanoyl-CoA:NAD+ oxidoreductase | NAD+ + (2S,3S)-3-hydroxy-2-methylbutanoyl-CoA <=> H+ + NADH + 2-methylacetoacetyl-CoA | cytosol | - | S_promiscuus_M_contig30_9604_1 | -
METHYLACETOACETYLCOATHIOL-RXN: Propanoyl-CoA:acetyl-CoA C-acyltransferase | 2-methylacetoacetyl-CoA + CoA <=> propanoyl-CoA + acetyl-CoA | cytosol | - | (S_promiscuus_M_contig44_13460_1) or (S_promiscuus_M_contig33_10474_1) or (S_promiscuus_M_contig21_6197_1) or (S_promiscuus_M_contig14_2845_1) | -
2-METHYLACYL-COA-DEHYDROGENASE-RXN: 2-methyl branched chain acyl-CoA dehydrogenase | (2S)-2-methylbutanoyl-CoA + an oxidized electron-transfer flavoprotein + H+ <=> (E)-2-methylcrotonoyl-CoA + a reduced electron-transfer flavoprotein | cytosol | - | (S_promiscuus_M_contig4_12006_1) or (S_promiscuus_M_contig23_6823_1) | -

Genes: S_promiscuus_M_contig30_9604_1, S_promiscuus_M_contig4_12006_1, S_promiscuus_M_contig23_6823_1, S_promiscuus_M_contig44_13460_1, S_promiscuus_M_contig33_10474_1, S_promiscuus_M_contig21_6197_1, S_promiscuus_M_contig14_2845_1